# Protein modification > methylation > type-I arginine N-methyltransferase (PRMT10)

Organism: Coffea canephora
Source: MapMan bin assignment (PLAZA 5.0)

Genes assigned to this bin (1):
- Cc06_g08920

Identifier: 18.10.2
Parent bin: Protein modification > methylation
